augustus_masked-scaffold00986-abinit-gene-0.15 targets (part 2 of 2)
Castanea mollissima, PlantRegMap

Genes with the motif in their promoter, continued:
g70939, maker-scaffold10336-snap-gene-0.14, g45831, g47182, g23527, g72594, snap_masked-scaffold35232-abinit-gene-0.5, maker-scaffold05865-augustus-gene-0.9, maker-scaffold21800-snap-gene-0.3, maker-scaffold20749-augustus-gene-0.1, g36889, snap_masked-scaffold00391-abinit-gene-1.10, g19290, g14800, maker-scaffold06875-snap-gene-0.18, g54403, g50655, snap_masked-scaffold17713-abinit-gene-0.2, maker-scaffold03654-augustus-gene-0.9, maker-scaffold02205-augustus-gene-0.35, maker-scaffold02011-augustus-gene-0.29, g51486, g32442, g52937, g10783,
g19016, g24855, g51709, g70426, g25846, g32005, g51153, g61092, maker-scaffold07507-snap-gene-0.10, maker-scaffold05135-augustus-gene-0.5, maker-scaffold00194-augustus-gene-0.35, snap_masked-scaffold23102-abinit-gene-0.1, g26621, augustus_masked-scaffold00498-abinit-gene-0.0, maker-scaffold08217-augustus-gene-0.6, g626, augustus_masked-scaffold13146-abinit-gene-0.2, g63238, maker-scaffold35587-snap-gene-0.4, augustus_masked-scaffold04064-abinit-gene-0.1, g19112, maker-scaffold13361-augustus-gene-0.4, g51840, maker-scaffold11450-snap-gene-0.5, augustus_masked-scaffold02764-abinit-gene-0.1,
g6874, augustus_masked-scaffold00533-abinit-gene-0.2, g28647, augustus_masked-scaffold27403-abinit-gene-0.0, g67508, maker-scaffold03257-snap-gene-0.25, augustus_masked-scaffold00245-abinit-gene-0.0, g23610, g1818, maker-scaffold16608-augustus-gene-0.3, g32878, maker-scaffold09983-snap-gene-0.14, maker-scaffold03453-snap-gene-0.15, maker-scaffold08266-augustus-gene-0.18, g63512, g3083, augustus_masked-scaffold01948-abinit-gene-0.0, g23271, g33819, g53694, maker-scaffold12734-snap-gene-0.5, maker-scaffold00258-snap-gene-0.47, g62120, g6991, maker-scaffold04829-snap-gene-0.16,
augustus_masked-scaffold01213-abinit-gene-0.0, g36193, g29732, g18088, maker-scaffold22497-augustus-gene-0.3, g4958, g43655, snap_masked-scaffold01015-abinit-gene-0.31, augustus_masked-scaffold14226-abinit-gene-0.2, g3841, maker-scaffold12627-augustus-gene-0.4, g50956, g45023, maker-scaffold05395-augustus-gene-0.18, g19189, g64060, g67130, maker-scaffold03464-augustus-gene-0.23, g69502, g5811, maker-scaffold04243-augustus-gene-0.17, snap_masked-scaffold20659-abinit-gene-0.4, augustus_masked-scaffold06785-abinit-gene-0.3, g7987, maker-scaffold09297-snap-gene-0.7,
g80228, g18336, g63286, g59577, maker-scaffold00345-augustus-gene-0.35, maker-scaffold05014-augustus-gene-0.14, snap_masked-scaffold14862-abinit-gene-0.2, g35821, maker-scaffold07414-augustus-gene-0.7, g79371, g43149, snap_masked-scaffold37748-abinit-gene-0.2, g69972, g78669, g53218, g7932, g61597, g30337, g20011, maker-scaffold10910-augustus-gene-0.4, maker-scaffold00726-snap-gene-0.30, g41444, maker-scaffold06130-augustus-gene-0.11, augustus_masked-scaffold04962-abinit-gene-0.4, maker-scaffold01667-snap-gene-0.36,
g15323, g27507, g32733, g79342, g17235, g8964, g60422, g9790, augustus_masked-scaffold06711-abinit-gene-0.2, g34298, augustus_masked-scaffold20912-abinit-gene-0.1, g20367, g50445, maker-scaffold11979-augustus-gene-0.5, g65362, g24182, maker-scaffold05702-snap-gene-0.15, g23357, g23557, augustus_masked-scaffold04783-abinit-gene-0.0, g21984, g50109, g53177, augustus_masked-scaffold01905-abinit-gene-0.7, g75001,
g55588, snap_masked-scaffold00558-abinit-gene-0.16, g68460, maker-scaffold19484-snap-gene-0.5, g73020, augustus_masked-scaffold00281-abinit-gene-0.2, g59637, snap_masked-scaffold02181-abinit-gene-0.8, g8683, augustus_masked-scaffold03529-abinit-gene-0.2, g45835, g23879, maker-scaffold00160-snap-gene-1.17, g47239, snap_masked-scaffold03476-abinit-gene-0.20, g16998, g6068, maker-scaffold10062-snap-gene-0.11, g29790, g32344, g12151, augustus_masked-scaffold03339-abinit-gene-0.5, maker-scaffold06172-snap-gene-0.18, g51219, g11680,
maker-scaffold09100-snap-gene-0.11, g49506, g6724, g605, g36166, g32074, g37384, maker-scaffold17066-augustus-gene-0.2, g23253, g47017, snap_masked-scaffold11589-abinit-gene-0.5, g19789, g18258, g77242, augustus_masked-scaffold03287-abinit-gene-0.4, g6407, g19360, maker-scaffold06221-augustus-gene-0.6, g15037, augustus_masked-scaffold32553-abinit-gene-0.0, g35544, maker-scaffold00394-augustus-gene-0.35, g61889, g74857, g40471,
g53848, g1497, g52312, augustus_masked-scaffold03428-abinit-gene-0.4, g38960, maker-scaffold03622-snap-gene-0.28, g16844, maker-scaffold03136-snap-gene-0.30, g20587, g10348, g42801, maker-scaffold26486-augustus-gene-0.6, g26172, maker-scaffold08311-augustus-gene-0.8, g17668, maker-scaffold00287-augustus-gene-1.19, g18227, g72132, maker-scaffold14132-snap-gene-0.7, augustus_masked-scaffold12304-abinit-gene-0.1, augustus_masked-scaffold02853-abinit-gene-0.0, g74498, maker-scaffold11912-augustus-gene-0.10, g22025, g55962,
g47552, g35872, g33184, g18621, g67537, g39222, g78619, maker-scaffold03279-augustus-gene-0.20, g69417, augustus_masked-scaffold17855-abinit-gene-0.0, g35771, g49380, g33448, g10989, g36070, g16225, g45148, maker-scaffold00890-augustus-gene-0.33, g5497, g29255, g11030, g46794, g23794, maker-scaffold00980-snap-gene-0.44, g28099,
maker-scaffold01017-augustus-gene-0.19, g39843, g13757, g3059, augustus_masked-scaffold07699-abinit-gene-0.3, g56239, g48937, g72582, g11489, maker-scaffold29771-snap-gene-0.1, g6904, g66132, maker-scaffold20977-augustus-gene-0.2, g77199, g29018, augustus_masked-scaffold19526-abinit-gene-0.1, g24075, maker-scaffold04956-snap-gene-0.17, maker-scaffold07317-snap-gene-0.23, g34623, g53731, g10885, g17799, g1240, augustus_masked-scaffold18456-abinit-gene-0.0,
g29020, g45201, g35492, g61436, g18341, augustus_masked-scaffold01632-abinit-gene-0.6, g6300, g42440, g49752, snap_masked-scaffold10372-abinit-gene-0.6, snap_masked-scaffold05007-abinit-gene-0.10, g33854, maker-scaffold28358-augustus-gene-0.0, g14838, augustus_masked-scaffold00073-abinit-gene-1.13, g3927, g73007, g1782, g66243, g13032, g53695, g18099, g56726, g64947, g45579,
g67332, g31795, g78825, g3778, augustus_masked-scaffold00837-abinit-gene-0.20, maker-scaffold04865-snap-gene-0.16, maker-scaffold07626-snap-gene-0.7, g71284, maker-scaffold00447-augustus-gene-1.10, maker-scaffold02670-snap-gene-0.17, g62224, g29469, g35511, maker-scaffold01945-augustus-gene-0.30, maker-scaffold06510-augustus-gene-0.17, g25607, snap_masked-scaffold13670-abinit-gene-0.6, g10610, augustus_masked-scaffold01904-abinit-gene-0.6, g52655, snap_masked-scaffold01008-abinit-gene-0.39, augustus_masked-scaffold07212-abinit-gene-0.3, g1041, g1648, g39429,
g58514, maker-scaffold01839-snap-gene-0.29, augustus_masked-scaffold10231-abinit-gene-0.1, g54930, maker-scaffold00748-snap-gene-0.40, g47622, maker-scaffold00086-snap-gene-1.58, g78897, g21248, g41553, g21916, g10358, g14552, augustus_masked-scaffold01366-abinit-gene-0.9, maker-scaffold04694-snap-gene-0.21, maker-scaffold00961-augustus-gene-0.22, g77899, maker-scaffold02531-augustus-gene-0.21, g12733, g39997, g71739, augustus_masked-scaffold02587-abinit-gene-0.1, g64768, augustus_masked-scaffold13630-abinit-gene-0.0, g52923,
maker-scaffold21868-snap-gene-0.4, snap_masked-scaffold03138-abinit-gene-0.5, g72642, g41811, g48406, g33510, augustus_masked-scaffold02741-abinit-gene-0.8, g25825, g53845, g54727, snap_masked-scaffold00622-abinit-gene-0.32, snap_masked-scaffold06423-abinit-gene-0.3, g26778, g781, g7532, maker-scaffold06937-snap-gene-0.10, g68727, maker-scaffold01731-augustus-gene-0.26, g75157, maker-scaffold04104-augustus-gene-0.15, g53120, g77760, g68993, g50036, g24410,
maker-scaffold00063-snap-gene-1.46, g78019, g41766, maker-scaffold11057-snap-gene-0.9, g17584, maker-scaffold05971-augustus-gene-0.9, g27964, g58622, g32897, g73424, g46599, g4376, g16149, g63746, g19993, g70427, maker-scaffold09280-augustus-gene-0.6, g33242, maker-scaffold08685-augustus-gene-0.8, g38108, g75534, g67369, g36010, g45677, maker-scaffold02288-augustus-gene-0.30,
augustus_masked-scaffold04161-abinit-gene-0.1, augustus_masked-scaffold07019-abinit-gene-0.0, maker-scaffold00019-snap-gene-2.16, g44621, g20607, g20086, snap_masked-scaffold01671-abinit-gene-0.12, maker-scaffold00215-augustus-gene-1.19, g7568, g3477, g43946, g66995, g28417, maker-scaffold00458-snap-gene-0.44, g36523, g75782, g76889, maker-scaffold08824-augustus-gene-0.9, augustus_masked-scaffold00530-abinit-gene-0.5, g78479, maker-scaffold06550-augustus-gene-0.14, g6907, g39447, g19178, g69730,
maker-scaffold37591-snap-gene-0.3, g40185, g75998, g9275, g69915, g21038, g64416, g1234, maker-scaffold04198-snap-gene-0.17, augustus_masked-scaffold00633-abinit-gene-0.1, g46338, snap_masked-scaffold00119-abinit-gene-1.20, g6822, snap_masked-scaffold05909-abinit-gene-0.10, g5134, g51593, g6197, g48083, g40315, g48509, g67005, augustus_masked-scaffold04684-abinit-gene-0.0, g50886, g13263, g29331,
g21258, g36251, augustus_masked-scaffold08926-abinit-gene-0.4, augustus_masked-scaffold00930-abinit-gene-0.12, augustus_masked-scaffold17000-abinit-gene-0.0, maker-scaffold07239-augustus-gene-0.8, g32029, maker-scaffold01704-snap-gene-0.28, g14514, g9096, g40656, g69121, maker-scaffold06585-augustus-gene-0.9, g54690, g7672, g17781, g6910, g54400, g22869, g34845, g24976, g18558, g72511, maker-scaffold03754-snap-gene-0.21, g24317,
g75873, g68862, g58915, g61791, g55937, g33185, g41920, g71353, g32342, g53684, augustus_masked-scaffold02527-abinit-gene-0.2, augustus_masked-scaffold05964-abinit-gene-0.0, g68869, g53449, g50587, snap_masked-scaffold06342-abinit-gene-0.11, g69081, g62345, g9017, g72915, augustus_masked-scaffold04994-abinit-gene-0.3, g32889, augustus_masked-scaffold18284-abinit-gene-0.1, g69069, g33600,
g59537, g75143, snap_masked-scaffold20582-abinit-gene-0.4, g31383, maker-scaffold05491-snap-gene-0.18, maker-scaffold07093-augustus-gene-0.14, g25511, g31278, g34561, maker-scaffold00091-snap-gene-0.43, g47586, g9401, g62329, g9788, maker-scaffold12572-snap-gene-0.7, g53420, g77462, g13131, maker-scaffold06661-augustus-gene-0.9, augustus_masked-scaffold05058-abinit-gene-0.7, g58013, g56367, g16806, g21243, snap_masked-scaffold01324-abinit-gene-0.35,
g57986, augustus_masked-scaffold00686-abinit-gene-0.13, g19064, g25958, augustus_masked-scaffold00613-abinit-gene-0.2, g1812, augustus_masked-scaffold09766-abinit-gene-0.1, g17656, g30066, snap_masked-scaffold13428-abinit-gene-0.7, g37029, maker-scaffold04465-augustus-gene-0.27, g65784, g46462, g8171, snap_masked-scaffold02603-abinit-gene-0.14, g34668, g14845, maker-scaffold04459-snap-gene-0.29, augustus_masked-scaffold06057-abinit-gene-0.1, g16519, maker-scaffold04406-augustus-gene-0.22, g62066, g71621, g30551,
g10478, maker-scaffold01918-snap-gene-0.31, g49340, maker-scaffold01129-augustus-gene-0.37, maker-scaffold00687-snap-gene-0.42, g44213, snap_masked-scaffold07793-abinit-gene-0.9, maker-scaffold02638-snap-gene-0.34, maker-scaffold08643-augustus-gene-0.7, g60117, g71555, snap_masked-scaffold04344-abinit-gene-0.4, snap_masked-scaffold00916-abinit-gene-0.15, maker-scaffold07872-snap-gene-0.18, g45127, g16906, g46125, g43743, g13405, g36926, g22135, g72609, g21572, g73684, g64004,
g33523, g52813, maker-scaffold17227-snap-gene-0.3, g13853, g36541, maker-scaffold03129-augustus-gene-0.14, augustus_masked-scaffold28953-abinit-gene-0.0, g30117, augustus_masked-scaffold00197-abinit-gene-0.8, g26067, g9265, g29842, g39201, g68125, g5004, g20434, augustus_masked-scaffold13800-abinit-gene-0.0, g51240, g7283, g15621, g17724, augustus_masked-scaffold03067-abinit-gene-0.11, g55472, g161, g34517,
augustus_masked-scaffold02533-abinit-gene-0.7, maker-scaffold00367-augustus-gene-0.34, augustus_masked-scaffold05449-abinit-gene-0.4, g48230, g47891, maker-scaffold15568-augustus-gene-0.6, g43801, g47592, g11815, maker-scaffold06392-augustus-gene-0.14, snap_masked-scaffold00526-abinit-gene-0.26, g43984, g13968, g29310, maker-scaffold00736-augustus-gene-0.33, augustus_masked-scaffold05648-abinit-gene-0.0, snap_masked-scaffold02202-abinit-gene-0.16, maker-scaffold04045-snap-gene-0.30, g24841, g2236, augustus_masked-scaffold02584-abinit-gene-0.6, g23305, g23376, g1086, g21208,
g79288, g48191, g16824, g6084, g59510, g46440, g48618, g47044, g32551, augustus_masked-scaffold13889-abinit-gene-0.2, g7102, g59504, g68087, augustus_masked-scaffold00053-abinit-gene-1.4, g8965, g12381, maker-scaffold02848-snap-gene-0.15, maker-scaffold00178-snap-gene-1.37, g50825, g51490, maker-scaffold04163-augustus-gene-0.24, g45283, snap_masked-scaffold11712-abinit-gene-0.4, maker-scaffold11400-snap-gene-0.9, g21271,
augustus_masked-scaffold02472-abinit-gene-0.7, g68472, g77373, g19313, g23878, g58406, g18279, g7385, g59143, g19988, g47745, g28135, maker-scaffold01917-snap-gene-0.27, g39077, maker-scaffold00270-augustus-gene-0.26, maker-scaffold00818-augustus-gene-0.53, maker-scaffold07596-augustus-gene-0.8, g43633, g39566, g15074, g41008, maker-scaffold05556-augustus-gene-0.12, g2125, g58809, maker-scaffold02256-snap-gene-0.31,
snap_masked-scaffold18469-abinit-gene-0.1, g47678, g52586, g46342, g30371, maker-scaffold00166-augustus-gene-1.37, g40602, augustus_masked-scaffold10349-abinit-gene-0.2, maker-scaffold00340-augustus-gene-1.10, g14767, maker-scaffold09542-snap-gene-0.5, g47861, maker-scaffold15731-snap-gene-0.10, augustus_masked-scaffold01614-abinit-gene-0.5, g43453, augustus_masked-scaffold01413-abinit-gene-0.6, g44263, g38999, maker-scaffold00188-snap-gene-0.42, g21566, g48358, augustus_masked-scaffold04462-abinit-gene-0.6, augustus_masked-scaffold16401-abinit-gene-0.0, g70889, g46844,
g76005, maker-scaffold07010-augustus-gene-0.15, g58625, augustus_masked-scaffold09633-abinit-gene-0.0, g8026, snap_masked-scaffold04160-abinit-gene-0.9, g3913, g60208, g73488, augustus_masked-scaffold03202-abinit-gene-0.6, maker-scaffold04206-snap-gene-0.32, g61460, g55500, g17531, g12098, g47802, maker-scaffold01990-augustus-gene-0.20, snap_masked-scaffold27242-abinit-gene-0.1, maker-scaffold04676-augustus-gene-0.13, g7451, augustus_masked-scaffold00504-abinit-gene-0.7, g65296, g45227, g4710, g54678,
g35819, maker-scaffold00218-snap-gene-0.43, augustus_masked-scaffold05994-abinit-gene-0.0, g7549, g13687, g1296, g69419, g6444, snap_masked-scaffold05513-abinit-gene-0.13, g51898, g52846, maker-scaffold02514-snap-gene-0.29, g75874, g8290, g39722, augustus_masked-scaffold06661-abinit-gene-0.0, maker-scaffold02609-augustus-gene-0.20, g51975, maker-scaffold08547-snap-gene-0.11, g4725, g46675, g42262, g72098, g42349, g4713,
g46609, g5746, g6695, g37913, g18506, augustus_masked-scaffold15735-abinit-gene-0.0, maker-scaffold01873-snap-gene-0.22, g39849, augustus_masked-scaffold05422-abinit-gene-0.1, g22989, g5278, g61545, maker-scaffold14019-augustus-gene-0.2, maker-scaffold04479-snap-gene-0.9, maker-scaffold07102-snap-gene-0.19, maker-scaffold03075-augustus-gene-0.21, g42642, maker-scaffold28286-snap-gene-0.8, g38621, g71709, g435, g1354, g25609, g63741, g62390,
augustus_masked-scaffold00820-abinit-gene-0.10, g39646, g58523, g51456, augustus_masked-scaffold08757-abinit-gene-0.0, g37983, g55811, g5294, g58221, maker-scaffold15490-augustus-gene-0.4, g66197, g45682, snap_masked-scaffold15161-abinit-gene-0.3, g22649, g34238, g2714, g36517, g34843, g50715, augustus_masked-scaffold00281-abinit-gene-0.10, maker-scaffold00673-snap-gene-0.33, g79590, g27425, maker-scaffold00234-snap-gene-1.22, g35750,
g7139, g13448, g1463, g39369, g41149, g29709, augustus_masked-scaffold01221-abinit-gene-0.6, g47111, g3511, maker-scaffold04635-augustus-gene-0.15, g44041, maker-scaffold01269-augustus-gene-0.37, g54600, maker-scaffold05746-augustus-gene-0.11, g55686, maker-scaffold02542-snap-gene-0.30, maker-scaffold03738-snap-gene-0.15, g69885, g49334, g69543, g10689, g32486, g16197, g60423, g58405,
maker-scaffold04480-snap-gene-0.14, g167, g37147, g15280, g71044, g11488, g38570, g46252, maker-scaffold00143-augustus-gene-1.26, g30016, g18946, snap_masked-scaffold02649-abinit-gene-0.8, g65658, g12957, g4477, g46635, g77236, g6142, g47642, maker-scaffold01163-augustus-gene-0.28, g52325, g51152, augustus_masked-scaffold08730-abinit-gene-0.0, g62911, maker-scaffold01606-augustus-gene-0.29,
maker-scaffold00194-augustus-gene-0.38, g58323, g57960, g8650, g28262, g21917, maker-scaffold03218-augustus-gene-0.21, snap_masked-scaffold05270-abinit-gene-0.6, g13345, g79094, maker-scaffold09446-snap-gene-0.13, g39712, maker-scaffold06979-snap-gene-0.16, g8604, maker-scaffold02793-snap-gene-0.22, maker-scaffold09831-snap-gene-0.9, g51366, augustus_masked-scaffold07837-abinit-gene-0.5, g31182, maker-scaffold14783-augustus-gene-0.3, g37604, g54898, g16641, maker-scaffold11796-augustus-gene-0.9, g2165,
maker-scaffold21108-snap-gene-0.5, maker-scaffold00049-augustus-gene-1.45, g62228, g3532, maker-scaffold18230-snap-gene-0.5, g8586, g918, maker-scaffold00788-augustus-gene-0.44, maker-scaffold00410-snap-gene-0.59, g59171, g11499, g55303, g23954, g68223, augustus_masked-scaffold21423-abinit-gene-0.0, g48374, g37186, g47485, augustus_masked-scaffold07068-abinit-gene-0.5, augustus_masked-scaffold14026-abinit-gene-0.3, g46960, maker-scaffold02033-snap-gene-0.32, g79800, maker-scaffold08756-augustus-gene-0.9, augustus_masked-scaffold00443-abinit-gene-0.5,
g75352, augustus_masked-scaffold01582-abinit-gene-0.13, g51251, g15073, g27407, g25335, maker-scaffold10303-snap-gene-0.12, g8334, maker-scaffold19011-augustus-gene-0.8, g80036, maker-scaffold13571-augustus-gene-0.6, g38417, g2423, snap_masked-scaffold01508-abinit-gene-0.28, g60658, g69080, g13054, snap_masked-scaffold00121-abinit-gene-0.19, g5473, augustus_masked-scaffold06015-abinit-gene-0.2, g22541, g3206, g64291, g10950, maker-scaffold07605-snap-gene-0.12,
snap_masked-scaffold07472-abinit-gene-0.5, g41026, g24351, g45558, g38705, g38640, augustus_masked-scaffold08032-abinit-gene-0.0, g46016, maker-scaffold00707-snap-gene-0.43, g60598, maker-scaffold00199-snap-gene-0.30, maker-scaffold09442-augustus-gene-0.7, g45254, g13655, g1894, g10407, g6032, g19503, maker-scaffold00005-snap-gene-2.51, g42406, g29379, g3936, g9970, g57691, g47766,
g32489, g27689, g64264, maker-scaffold03647-augustus-gene-0.25, g16061, g52453, augustus_masked-scaffold03963-abinit-gene-0.8, g2407, maker-scaffold01386-augustus-gene-0.48, g5587, snap_masked-scaffold11763-abinit-gene-0.6, g19883, g66709, g47030, g53672, g27786, g66533, maker-scaffold39430-snap-gene-0.3, snap_masked-scaffold08636-abinit-gene-0.4, snap_masked-scaffold11840-abinit-gene-0.4, maker-scaffold01461-augustus-gene-0.25, maker-scaffold00802-snap-gene-0.47, g62107, g20300, g6975,
g25577, g47388, g56637, maker-scaffold03763-augustus-gene-0.19, maker-scaffold07216-augustus-gene-0.9, maker-scaffold04951-snap-gene-0.17, maker-scaffold02000-augustus-gene-0.33, g46240, maker-scaffold02668-snap-gene-0.26, g15325, maker-scaffold00418-snap-gene-0.54, g67929, maker-scaffold17533-augustus-gene-0.2, g76663, g13713, g69805, augustus_masked-scaffold23953-abinit-gene-0.0, maker-scaffold00649-augustus-gene-0.44, g56681, g38184, g22999, g8618, g25861, g26160, g35634,
g28933, g33102, g48459, g25829, maker-scaffold04816-augustus-gene-0.21, g48157, maker-scaffold00054-augustus-gene-1.41, g28490, g32573, g7859, g4371, g55281, g17373, g3804, g33759, g32209, maker-scaffold07711-augustus-gene-0.5, g57957, g43975, maker-scaffold03822-augustus-gene-0.13, g47212, maker-scaffold14363-snap-gene-0.6, g36522, g19113, g39909,
maker-scaffold06810-snap-gene-0.19, g55878, g23765, g58289, maker-scaffold22548-augustus-gene-0.2, g16269, g38554, g53748, augustus_masked-scaffold01084-abinit-gene-0.13, maker-scaffold00631-snap-gene-0.33, g2855, g23880, snap_masked-scaffold04160-abinit-gene-0.10, maker-scaffold19446-augustus-gene-0.3, augustus_masked-scaffold09573-abinit-gene-0.1, g45971, g5878, g65299, g38685, maker-scaffold04213-augustus-gene-0.18, g28932, g12760, augustus_masked-scaffold11888-abinit-gene-0.2, g23611, maker-scaffold01628-snap-gene-0.30,
g44855, augustus_masked-scaffold38269-abinit-gene-0.2, g23703, maker-scaffold00287-snap-gene-1.31, augustus_masked-scaffold05630-abinit-gene-0.0, g64179, g57234, maker-scaffold07593-snap-gene-0.15, maker-scaffold00273-augustus-gene-0.19, g27648, g22147, g49478, maker-scaffold05325-snap-gene-0.17, g78733, maker-scaffold01758-augustus-gene-0.27, g41219, maker-scaffold06331-augustus-gene-0.17, g54091, g40400, g22913, g36103, g34933, g48208, g55978, g146,
g44702, g23712, maker-scaffold34523-snap-gene-0.2, augustus_masked-scaffold14910-abinit-gene-0.1, g43476, g25963, g8116, augustus_masked-scaffold00044-abinit-gene-1.7, g16135, maker-scaffold10196-augustus-gene-0.14, g35018, g69384, g32557, maker-scaffold00223-augustus-gene-0.21, g41387, maker-scaffold00229-augustus-gene-1.20, g8226, maker-scaffold04541-snap-gene-0.11, g43380, g55314, augustus_masked-scaffold14110-abinit-gene-0.0, g35301, augustus_masked-scaffold29675-abinit-gene-0.1, g34137, snap_masked-scaffold03740-abinit-gene-0.10,
g30915, g61908, g849, g31803, g1765, maker-scaffold13601-snap-gene-0.5, maker-scaffold01283-augustus-gene-0.22, g66869, g9770, snap_masked-scaffold27637-abinit-gene-0.1, g39272, snap_masked-scaffold22027-abinit-gene-0.2, snap_masked-scaffold03542-abinit-gene-0.11, snap_masked-scaffold01187-abinit-gene-0.13, g60621, g27840, g13852, g67643, g4310, g13300, g8234, g48259, g35553, maker-scaffold07451-augustus-gene-0.8, snap_masked-scaffold02745-abinit-gene-0.26,
g6978, maker-scaffold01493-augustus-gene-0.34, g43553, g12734, augustus_masked-scaffold02514-abinit-gene-0.6, maker-scaffold00711-snap-gene-0.31, maker-scaffold10140-augustus-gene-0.11, maker-scaffold03683-augustus-gene-0.24, g79851, g77061, augustus_masked-scaffold10206-abinit-gene-0.2, maker-scaffold00620-snap-gene-0.46, g2661, maker-scaffold05785-augustus-gene-0.10, augustus_masked-scaffold04905-abinit-gene-0.3, augustus_masked-scaffold37781-abinit-gene-0.0, g47603, g61998, g18888, augustus_masked-scaffold07800-abinit-gene-0.4, g33757, maker-scaffold22364-snap-gene-0.8, g11688, g21232, g10365
